Pyridoxal phosphate biosynthesis in Fuscovulum blasticum 285

Genome GCF_003071405.1 (Alphaproteobacteria); 5 of 8 orthologous groups present.

- PdxB, 4-phosphoerythronate dehydrogenase (COG1052; EC 1.1.1.290): B6K69_RS06745 (WP_108643240.1, 317 aa), B6K69_RS07050 (WP_107672281.1, 328 aa)
  4-phospho-D-erythronate + NAD(+) = (R)-3-hydroxy-2-oxo-4-phosphooxybutanoate + NADH + H(+)
- dxs, Deoxyxylulose-5-phosphate synthase (COG1154; EC 2.2.1.7): B6K69_RS00235 (WP_108642361.1, 644 aa), B6K69_RS11930 (WP_108643937.1, 637 aa)
  D-glyceraldehyde 3-phosphate + pyruvate + H(+) = 1-deoxy-D-xylulose 5-phosphate + CO2
- pdxA, 4-hydroxy-L-threonine phosphate dehydrogenase PdxA (COG1995; EC 1.1.1.262): B6K69_RS01825 (WP_108642568.1, 324 aa)
  4-(phosphooxy)-L-threonine + NAD(+) = 3-amino-2-oxopropyl phosphate + CO2 + NADH
- pdxJ, Pyridoxine 5'-phosphate synthase PdxJ (COG0854; EC 2.6.99.2): B6K69_RS12700 (WP_108644045.1, 251 aa)
  3-amino-2-oxopropyl phosphate + 1-deoxy-D-xylulose 5-phosphate = pyridoxine 5'-phosphate + phosphate + 2 H2O + H(+)
- pdxH, Pyridoxine/pyridoxamine 5'-phosphate oxidase (COG0259; EC 1.4.3.5): B6K69_RS04675 (WP_108642962.1, 205 aa)
  (1) pyridoxamine 5'-phosphate + O2 + H2O = pyridoxal 5'-phosphate + H2O2 + NH4(+). (2) pyridoxine 5'-phosphate + O2 = pyridoxal 5'-phosphate + H2O2
Not found in this genome: pdxK (COG2240), SNZ1 (COG0214), SNZ2 (COG0311)
